DUMP biosynthesis in Kribbella solani

Class: Pyrimidine metabolism. Proteins placed by automatic annotation (unreviewed entries).

Sub-pathway: dUMP from dCTP
Step 1 of 1: dCTP deaminase (dUMP-forming) (EC 3.5.4.30). Genes: dcd (HDA44_005563, A0A841DUE1)
  dCTP + 2 H2O = dUMP + NH4(+) + diphosphate [RHEA:19205]

Sub-pathway: dUMP from dCTP (dUTP route)
Step 2 of 2: dUTP diphosphatase (EC 3.6.1.23). Genes: dut (HDA44_002077, A0A841DPP6)
  dUTP + H2O = dUMP + diphosphate + H(+) [RHEA:10248]
